A KEGG organism pathway
Organism: Neobacillus novalis (Prokaryotes > Bacteria > Bacilli > Neobacillus)
Genes are placed on KEGG's reference pathway by orthology. The organism may not use every step.

Genes
  recJ (QNH39_18750): single-stranded-DNA-specific exonuclease RecJ [K07462; EC 3.1.-.-]
  recJ (QNH39_19635): single-stranded-DNA-specific exonuclease RecJ [K07462; EC 3.1.-.-]
  ssb (QNH39_27895): single-stranded DNA-binding protein [K03111]
  recF (QNH39_00020): DNA replication/repair protein RecF [K03629]
  recO (QNH39_19160): DNA repair protein RecO [K03584]
  recR (QNH39_00140): recombination mediator RecR [K06187]
  recA (QNH39_09890): recombinase RecA [K03553]
  polA (QNH39_20250): DNA polymerase I [K02335; EC 2.7.7.7]
  ruvA (QNH39_19685): Holliday junction branch migration protein RuvA [K03550]
  ruvB (QNH39_19680): Holliday junction branch migration DNA helicase RuvB [K03551; EC 5.6.2.4]
  recG (QNH39_09475): ATP-dependent DNA helicase RecG [K03655; EC 5.6.2.4]
  QNH39_19540: ATP-dependent RecD-like DNA helicase [K03581; EC 3.1.11.5]
  dnaE (QNH39_20320): DNA polymerase III subunit alpha [K02337; EC 2.7.7.7]
  QNH39_09705: PolC-type DNA polymerase III [K03763; EC 2.7.7.7]
  dnaN (QNH39_00010): DNA polymerase III subunit beta [K02338; EC 2.7.7.7]
  dnaX (QNH39_00130): DNA polymerase III subunit gamma/tau [K02343; EC 2.7.7.7]
  holA (QNH39_19310): DNA polymerase III subunit delta [K02340; EC 2.7.7.7]
  holB (QNH39_00200): DNA polymerase III subunit delta' [K02341; EC 2.7.7.7]
  QNH39_05370: exonuclease domain-containing protein [K02342; EC 2.7.7.7]
  priA (QNH39_09405): primosomal protein N' [K04066; EC 5.6.2.4]

This pathway is Homologous recombination - Neobacillus novalis.
KEGG pathway nnv03440
Class: Genetic Information Processing > Replication and repair
